Organism: Mizugakiibacter sediminis. Proteins placed by automatic annotation (unreviewed entries).

Member: anhydro-N-acetylmuramic acid kinase (EC 2.7.1.170). Genes: anmK (MBSD_n0038, A0A0K8QJ92)
  1,6-anhydro-N-acetyl-beta-muramate + ATP + H2O = N-acetyl-D-muramate 6-phosphate + ADP + H(+) [RHEA:24952]
Member: UDP-N-acetylmuramate L-alanyl-gamma-D-glutamyl-meso-2,6-diaminoheptanedioate ligase (EC 6.3.2.45). Genes: mpl (MBSD_n0458, A0A0K8QK32)
  UDP-N-acetyl-alpha-D-muramate + L-alanyl-gamma-D-glutamyl-meso-2,6-diaminopimelate + ATP = UDP-N-acetyl-alpha-D-muramoyl-L-alanyl-gamma-D-glutamyl-meso-2,6-diaminopimelate + ADP + phosphate + H(+) [RHEA:29563]
Other members. Genes: nagZ (MBSD_n0023, A0A0K8QJ78)

Pathway: peptidoglycan recycling (cell wall biogenesis) in Mizugakiibacter sediminis.
